Organism: Physcomitrium patens
Source: MapMan bin assignment (MapMan store resource 542)

Component VPS35 (2):
pp3c2_30900v3.1, pp3c17_12510v3.1

Component VPS29 (2):
pp3c11_12990v3.1, pp3c7_13070v3.1

Component VPS26 (3):
pp3c19_21460v3.1, pp3c21_350v3.1, pp3c22_2030v3.1

Component VPS26c (2):
pp3c1_6570v3.1 pp3c2_29770v3.1

MapMan bin: Vesicle trafficking > retrograde trafficking > Retromer-mediated protein recycling > Retromer complex
Identifier: 22.2.4.1
Parent bin: Vesicle trafficking > retrograde trafficking > Retromer-mediated protein recycling
Child terms with annotated genes: Vesicle trafficking > retrograde trafficking > Retromer-mediated protein recycling > Retromer complex > component VPS35 (2); Vesicle trafficking > retrograde trafficking > Retromer-mediated protein recycling > Retromer complex > component VPS29 (2); Vesicle trafficking > retrograde trafficking > Retromer-mediated protein recycling > Retromer complex > component VPS26 (3); Vesicle trafficking > retrograde trafficking > Retromer-mediated protein recycling > Retromer complex > component VPS26c (2)
